Coenzyme A biosynthesis in Algoriella xinjiangensis

Class: Cofactor biosynthesis. Proteins placed by automatic annotation (unreviewed entries).

Sub-pathway: CoA from (R)-pantothenate
Step 1 of 5: pantothenate kinase (EC 2.7.1.33). Genes: coaX (SAMN05421738_10967, A0A1I4XKS5)
  (R)-pantothenate + ATP = (R)-4'-phosphopantothenate + ADP + H(+) [RHEA:16373]
Step 3 of 5: phosphopantothenoylcysteine decarboxylase (EC 4.1.1.36); phosphopantothenate--cysteine ligase (CTP) (EC 6.3.2.5). Genes: coaBC (SAMN05421738_10639, A0A1I4VY06)
  N-[(R)-4-phosphopantothenoyl]-L-cysteine + H(+) = (R)-4'-phosphopantetheine + CO2 [RHEA:16793]
  (R)-4'-phosphopantothenate + L-cysteine + CTP = N-[(R)-4-phosphopantothenoyl]-L-cysteine + CMP + diphosphate + H(+) [RHEA:19397]
Step 4 of 5: pantetheine-phosphate adenylyltransferase (EC 2.7.7.3). Genes: coaD (SAMN05421738_102142, A0A1I4TBZ8)
  (R)-4'-phosphopantetheine + ATP + H(+) = 3'-dephospho-CoA + diphosphate [RHEA:19801]
Step 5 of 5: dephospho-CoA kinase (EC 2.7.1.24). Genes: coaE (SAMN05421738_105120, A0A1I4VFZ5)
  3'-dephospho-CoA + ATP = ADP + CoA + H(+) [RHEA:18245]
